Organism: Mus musculus (translated from human by orthology)
Evidence: text mining, prediction, high-throughput screens or automatic expansion of pathway diagrams; not curated as such by hand

Text-mined or predicted regulation:
- Transcription factors without a cited paper, each regulates transcription of [this gene product]: Cebpa, Egr1, Esr1, Hnf4a [PAZAR, DoRothEA confidence D]

Target: Adig
Identifier: Q8R400
Protein name: Adipogenin